Organism: Acetobacter orleanensis. Proteins placed by automatic annotation (unreviewed entries).

Sub-pathway: protoheme from protoporphyrin-IX
Step 1 of 1: protoporphyrin ferrochelatase (EC 4.98.1.1); coproporphyrin ferrochelatase (EC 4.99.1.9). Genes: hemH (AOR01nite_17350, A0A4Y3TN72)
  heme b + 2 H(+) = protoporphyrin IX + Fe(2+) [RHEA:22584]
  Fe-coproporphyrin III + 2 H(+) = coproporphyrin III + Fe(2+) [RHEA:49572]

Pathway: protoheme biosynthesis (porphyrin-containing compound metabolism) in Acetobacter orleanensis.
